EMBL GEMs Nocardiopsis baichengensis YIM 90130: Transport, Outer Membrane Porin
Organism: Nocardiopsis baichengensis YIM 90130
65 reactions and 3 genes.
The model file names no subsystems; reactions are grouped by the subsystem or pathway that their identifiers have in BiGG, VMH, KEGG or MetaCyc, so a group may be only a fragment of its pathway.

1. 3 hydroxyphenylacetic acid transport via diffusion extracellular to periplasm (3hoxpactex)
   3 Hydroxyphenylacetic acid [extracellular space] <-> 3 Hydroxyphenylacetic acid [periplasm]
   Genes: WP_017540022.1

2. Acetoacetate transport via diffusion (extracellular to periplasm) (ACACtex)
   Acetoacetate [extracellular space] <-> Acetoacetate [periplasm]

3. N-Acetyl-D-glucosamine transport via diffusion (extracellular to periplasm) (ACGAtex)
   N-Acetyl-D-glucosamine [extracellular space] <-> N-Acetyl-D-glucosamine [periplasm]

4. Acetate transport via diffusion (extracellular to periplasm) (ACtex)
   Acetate [extracellular space] <-> Acetate [periplasm]
   Genes: WP_017555794.1 or WP_017557373.1

5. Adenine transport via diffusion (extracellular to periplasm) (ADEtex)
   Adenine [extracellular space] <-> Adenine [periplasm]

6. Agmatine transport via diffusion (extracellular to periplasm) (AGMtex)
   Agmatine [extracellular space] <-> Agmatine [periplasm]

7. Arsenite transport via diffusion (extracellular to periplasm) (ASO3tex)
   Arsenite [extracellular space] <-> Arsenite [periplasm]

8. L-aspartate transport via diffusion (extracellular to periplasm) (ASPtex)
   L-Aspartate [extracellular space] <-> L-Aspartate [periplasm]

9. Butanesulfonate transport via diffusion (extracellular to periplasm) (BUTSO3tex)
   Butanesulfonate [extracellular space] <-> Butanesulfonate [periplasm]
   Genes: WP_017555794.1 or WP_017557373.1

10. Butyrate transport via diffusion (extracellular to periplasm) (BUTtex)
   Butyrate (n-C4:0) [extracellular space] <-> Butyrate (n-C4:0) [periplasm]
   Genes: WP_017555794.1 or WP_017557373.1

11. Calcium (Ca+2) transport via diffusion (extracellular to periplasm) (CA2tex), EC 3.6.3.8
   Calcium [extracellular space] <-> Calcium [periplasm]
   Genes: WP_017555794.1 or WP_017557373.1

12. Cadmium (Cd+2) transport via diffusion (extracellular to periplasm) (CD2tex)
   Cadmium [extracellular space] <-> Cadmium [periplasm]
   Genes: WP_017555794.1 or WP_017557373.1

13. L-Cysteinylglycine transport via diffusion (extracellular to periplasm) (CGLYtex)
   Cys-Gly [extracellular space] <-> Cys-Gly [periplasm]

14. Cellobiose transport transport via diffusion extracellular to periplasm (CLBtex)
   Cellobiose [extracellular space] <-> Cellobiose [periplasm]
   Genes: WP_017540022.1

15. Cellobiose transport via permease (CLBtpp)
   Cellobiose [periplasm] -> Cellobiose [cytosol]

16. Chloride (Cl-1) transport via diffusion (extracellular to periplasm) (CLtex)
   Chloride [extracellular space] <-> Chloride [periplasm]
   Genes: WP_017555794.1 or WP_017557373.1

17. CO2 transport via diffusion (extracellular to periplasm) (CO2tex)
   CO2 [extracellular space] <-> CO2 [periplasm]
   Genes: WP_017555794.1 or WP_017557373.1

18. Cobalt (Co+2) transport via diffusion (extracellular to periplasm) (COBALT2tex)
   Co2+ [extracellular space] <-> Co2+ [periplasm]
   Genes: WP_017555794.1 or WP_017557373.1

19. L-carnitine transport via diffusion (extracellular to periplasm) (CRNtex)
   L-Carnitine [extracellular space] <-> L-Carnitine [periplasm]

20. Copper (Cu+2) transport via diffusion (extracellular to periplasm) (CU2tex)
   Cu2+ [extracellular space] <-> Cu2+ [periplasm]
   Genes: WP_017555794.1 or WP_017557373.1

21. Copper (Cu+1) transport via diffusion (extracellular to periplasm) (CUtex)
   Cu+ [extracellular space] <-> Cu+ [periplasm]
   Genes: WP_017555794.1 or WP_017557373.1

22. L-cysteine transport via diffusion (extracellular to periplasm) (CYStex)
   L-Cysteine [extracellular space] <-> L-Cysteine [periplasm]

23. D-Alanine transport via diffusion (extracellular to periplasm) (DALAtex)
   D-Alanine [extracellular space] <-> D-Alanine [periplasm]

24. D-arabinose transport via diffusion (extracellular to periplasm) (DARBtex)
   D Arabinose [extracellular space] <-> D Arabinose [periplasm]
   Genes: WP_017540022.1

25. Decanoate transport via diffusion (extracellular to periplasm) (DCAtex)
   Decanoate (n-C10:0) [extracellular space] <-> Decanoate (n-C10:0) [periplasm]

26. Ethanol transport via diffusion (extracellular to periplasm) (ETOHtex)
   Ethanol [extracellular space] <-> Ethanol [periplasm]
   Genes: WP_017555794.1 or WP_017557373.1

27. Iron (II) transport via diffusion (extracellular to periplasm) (FE2tex)
   Fe2+ [extracellular space] <-> Fe2+ [periplasm]
   Genes: WP_017555794.1 or WP_017557373.1

28. Iron (III) transport via diffusion (extracellular to periplasm) (FE3tex)
   Fe3+ [extracellular space] <-> Fe3+ [periplasm]
   Genes: WP_017555794.1 or WP_017557373.1

29. Glycero-3-phosphocholine transport via diffusion (extracellular to periplasm) (G3PCtex)
   Sn-Glycero-3-phosphocholine [extracellular space] <-> Sn-Glycero-3-phosphocholine [periplasm]

30. Glycerophosphserine transport via diffusion (extracellular to periplasm) (G3PStex)
   Glycerophosphoserine [extracellular space] <-> Glycerophosphoserine [periplasm]

31. D-glucuronat transport via diffusion (extracellular to periplasm) (GLCURtex)
   D-Glucuronate [extracellular space] <-> D-Glucuronate [periplasm]
   Genes: WP_017555794.1 or WP_017557373.1

32. Glycine betaine transport via diffusion (extracellular to periplasm) (GLYBtex)
   Glycine betaine [extracellular space] <-> Glycine betaine [periplasm]

33. Glycerol transport via diffusion (extracellular to periplasm) (GLYCtex)
   Glycerol [extracellular space] <-> Glycerol [periplasm]
   Genes: WP_017555794.1 or WP_017557373.1

34. H2O transport via diffusion (extracellular to periplasm) (H2Otex)
   H2O [extracellular space] <-> H2O [periplasm]
   Genes: WP_017555794.1 or WP_017557373.1 (can also be spontaneous)

35. Hydrogen transport via diffusion (extracellular to periplasm) (H2tex)
   H2 [extracellular space] <-> H2 [periplasm]
   Genes: WP_017555794.1 or WP_017557373.1

36. Mercury (Hg+2) transport via diffusion (extracellular to periplasm) (HG2tex)
   Hg2+ [extracellular space] <-> Hg2+ [periplasm]

37. L-histidine transport via diffusion (extracellular to periplasm) (HIStex)
   L-Histidine [extracellular space] <-> L-Histidine [periplasm]

38. Proton transport via diffusion (extracellular to periplasm) (Htex)
   H+ [extracellular space] <-> H+ [periplasm]
   Genes: WP_017555794.1 or WP_017557373.1

39. Hypoxanthine transport via diffusion (extracellular to periplasm) (HYXNtex)
   Hypoxanthine [extracellular space] <-> Hypoxanthine [periplasm]
   Genes: WP_017555794.1 or WP_017557373.1

40. L-isoleucine transport via diffusion (extracellular to periplasm) (ILEtex)
   L-Isoleucine [extracellular space] <-> L-Isoleucine [periplasm]
   Genes: WP_017555794.1 or WP_017557373.1

41. Potassium transport via diffusion (extracellular to periplasm) (Ktex)
   Potassium [extracellular space] <-> Potassium [periplasm]
   Genes: WP_017555794.1 or WP_017557373.1

42. L-leucine transport via diffusion (extracellular to periplasm) (LEUtex)
   L-Leucine [extracellular space] <-> L-Leucine [periplasm]
   Genes: WP_017555794.1 or WP_017557373.1

43. L-lysine transport via diffusion (extracellular to periplasm) (LYStex)
   L-Lysine [extracellular space] <-> L-Lysine [periplasm]
   Genes: WP_017555794.1 or WP_017557373.1

44. Methanol transport via diffusion (extracellular to periplasm) (MEOHtex)
   Methanol [extracellular space] <-> Methanol [periplasm]
   Genes: WP_017555794.1 or WP_017557373.1

45. Magnesium (Mg+2) transport via diffusion (extracellular to periplasm) (MG2tex)
   Magnesium [extracellular space] <-> Magnesium [periplasm]
   Genes: WP_017555794.1 or WP_017557373.1

46. Manganese (Mn+2) transport via diffusion (extracellular to periplasm) (MNtex)
   Mn2+ [extracellular space] <-> Mn2+ [periplasm]
   Genes: WP_017555794.1 or WP_017557373.1

47. Methanesulfonate transport via diffusion (extracellular to periplasm) (MSO3tex)
   Methanesulfonate [extracellular space] <-> Methanesulfonate [periplasm]
   Genes: WP_017555794.1 or WP_017557373.1

48. Sodium transport via diffusion (extracellular to periplasm) (NAtex)
   Sodium [extracellular space] <-> Sodium [periplasm]
   Genes: WP_017555794.1 or WP_017557373.1

49. Ammonia transport via diffusion (extracellular to periplasm) (NH4tex)
   Ammonium [extracellular space] <-> Ammonium [periplasm]
   Genes: WP_017555794.1 or WP_017557373.1 (can also be spontaneous)

50. Nickel transport via diffusion (extracellular to periplasm) (NI2tex)
   Nickel [extracellular space] <-> Nickel [periplasm]
   Genes: WP_017555794.1 or WP_017557373.1

51. Nitrite transport via diffusion (extracellular to periplasm) (NO2tex)
   Nitrite [extracellular space] <-> Nitrite [periplasm]
   Genes: WP_017555794.1 or WP_017557373.1

52. Nitrate transport via diffusion (extracellular to periplasm) (NO3tex)
   Nitrate [extracellular space] <-> Nitrate [periplasm]
   Genes: WP_017555794.1 or WP_017557373.1

53. Octanoate transport via diffusion (extracellular to periplasm) (OCTAtex)
   Octanoate (n-C8:0) [extracellular space] <-> Octanoate (n-C8:0) [periplasm]

54. Phosphate transport via diffusion (extracellular to periplasm) (PItex)
   Phosphate [extracellular space] <-> Phosphate [periplasm]
   Genes: WP_017555794.1 or WP_017557373.1

55. Propionate transport via diffusion (PPAtex)
   Propionate (n-C3:0) [extracellular space] <-> Propionate (n-C3:0) [periplasm]
   Genes: WP_017555794.1 or WP_017557373.1

56. L-Prolinylglycine transport via diffusion (extracellular to periplasm) (PROGLYtex)
   L-Prolinylglycine [extracellular space] <-> L-Prolinylglycine [periplasm]

57. Pyruvate transport via diffusion (extracellular to periplasm) (PYRtex)
   Pyruvate [extracellular space] <-> Pyruvate [periplasm]
   Genes: WP_017555794.1 or WP_017557373.1

58. Raffinose transport transport via diffusion extracellular to periplasm (RAFFtex)
   Raffinose [extracellular space] <-> Raffinose [periplasm]
   Genes: WP_017540022.1

59. Ribose transport via diffusion (extracellular to periplasm) (RIBtex)
   D-Ribose [extracellular space] <-> D-Ribose [periplasm]

60. Salicin transport transport via diffusion extracellular to periplasm (SALCNtex)
   Salicin [extracellular space] <-> Salicin [periplasm]
   Genes: WP_017540022.1

61. Sulfate transport via diffusion (extracellular to periplasm) (SO4tex)
   Sulfate [extracellular space] <-> Sulfate [periplasm]
   Genes: WP_017555794.1 or WP_017557373.1

62. Taurine transport via diffusion (extracellular to periplasm) (TAURtex)
   Taurine [extracellular space] <-> Taurine [periplasm]
   Genes: WP_017555794.1 or WP_017557373.1

63. Uracil transport via diffusion (extracellular to periplasm) (URAtex)
   Uracil [extracellular space] <-> Uracil [periplasm]

64. L-valine transport via diffusion (extracellular to periplasm) (VALtex)
   L-Valine [extracellular space] <-> L-Valine [periplasm]
   Genes: WP_017555794.1 or WP_017557373.1

65. Zinc (Zn+2) transport via diffusion (extracellular to periplasm) (Zn2tex)
   Zinc [extracellular space] <-> Zinc [periplasm]
   Genes: WP_017555794.1 or WP_017557373.1

Genes: WP_017540022.1, WP_017555794.1, WP_017557373.1